A KEGG organism pathway
Organism: Brettanomyces nanus (Eukaryotes > Fungi > Ascomycetes > Pichiomycetes)
Projected from a reference pathway through KEGG orthologs, so not all of it need apply to this organism.

Reaction sequence 1 (genes listed for only part of it)
(1) L-Glutamate => L-Glutamyl-tRNA(Glu). tRNA(Glu) + L-Glutamate + ATP <=> L-Glutamyl-tRNA(Glu) + Diphosphate + AMP (R05578, EC 6.1.1.17). Catalysed by glutamyl-tRNA synthetase: FOA43_002720, GUS1 (FOA43_003147).
(2) L-Glutamyl-tRNA(Glu) => (S)-4-Amino-5-oxopentanoate. Reaction R04109. No gene is listed for this step.
(3) (S)-4-Amino-5-oxopentanoate => 5-Aminolevulinate. Reaction R02272. No gene is listed for this step.
(4) 5-Aminolevulinate => Porphobilinogen. 2 5-Aminolevulinate <=> Porphobilinogen + 2 H2O (R00036, EC 4.2.1.24). Catalysed by porphobilinogen synthase: HEM2 (FOA43_004676).
(5) Porphobilinogen => Hydroxymethylbilane. 4 Porphobilinogen + H2O <=> Hydroxymethylbilane + 4 Ammonia (R00084, EC 2.5.1.61). Catalysed by hydroxymethylbilane synthase: HEM3 (FOA43_003994).
(6) Hydroxymethylbilane => Uroporphyrinogen III. Hydroxymethylbilane <=> Uroporphyrinogen III + H2O (R03165, EC 4.2.1.75). Catalysed by uroporphyrinogen-III synthase: FOA43_002455.
(7) Uroporphyrinogen III => Coproporphyrinogen III. Uroporphyrinogen III <=> Coproporphyrinogen III + 4 CO2 (R03197, EC 4.1.1.37). Catalysed by uroporphyrinogen decarboxylase: HEM12 (FOA43_001475).
(8) Coproporphyrinogen III => Protoporphyrinogen IX. Coproporphyrinogen III + Oxygen <=> Protoporphyrinogen IX + 2 CO2 + 2 H2O (R03220, EC 1.3.3.3). Catalysed by coproporphyrinogen III oxidase: HEM13 (FOA43_000803).
(9) Protoporphyrinogen IX => Protoporphyrin. Protoporphyrinogen IX + 3 Oxygen <=> Protoporphyrin + 3 Hydrogen peroxide (R03222, EC 1.3.3.4). Catalysed by protoporphyrinogen/coproporphyrinogen III oxidase: FOA43_003588.
(10) Protoporphyrin => Heme. Reaction R00310. No gene is listed for this step.

Reaction sequence 2 (genes listed for only part of it)
(1) L-Glutamyl-tRNA(Glu) => (S)-4-Amino-5-oxopentanoate. Reaction R04109. No gene is listed for this step.
(2) (S)-4-Amino-5-oxopentanoate => 5-Aminolevulinate. Reaction R02272. No gene is listed for this step.
(3) 5-Aminolevulinate => Porphobilinogen. Reaction R00036 (HEM2), as in step 4 of reaction sequence 1.
(4) Porphobilinogen => Hydroxymethylbilane. Reaction R00084 (HEM3), as in step 5 of reaction sequence 1.
(5) Hydroxymethylbilane => Uroporphyrinogen III. Reaction R03165 (FOA43_002455), as in step 6 of reaction sequence 1.
(6) Uroporphyrinogen III => Precorrin 2. 2 S-Adenosyl-L-methionine + Uroporphyrinogen III <=> 2 S-Adenosyl-L-homocysteine + Precorrin 2 (R03194, EC 2.1.1.107). Catalysed by uroporphyrin-III C-methyltransferase: FOA43_004806.
(7) Precorrin 2 => Sirohydrochlorin. Precorrin 2 + NAD+ <=> Sirohydrochlorin + NADH + H+ (R03947, EC 1.3.1.76). Catalysed by precorrin-2 dehydrogenase / sirohydrochlorin ferrochelatase: FOA43_003079.
(8) Sirohydrochlorin => Siroheme. Siroheme + 2 H+ <=> Fe2+ + Sirohydrochlorin (R02864, EC 4.99.1.4). Catalysed by precorrin-2 dehydrogenase / sirohydrochlorin ferrochelatase: FOA43_003079.

Further reactions
- Coproporphyrinogen III => Coproporphyrin III. Coproporphyrinogen III + 3 Oxygen <=> Coproporphyrin III + 3 Hydrogen peroxide (R04178, EC 1.3.3.15). Catalysed by protoporphyrinogen/coproporphyrinogen III oxidase: FOA43_003588.
- Glycine => 5-Aminolevulinate. Succinyl-CoA + Glycine <=> 5-Aminolevulinate + CoA + CO2 (R00830, EC 2.3.1.37). Catalysed by 5-aminolevulinate synthase: HEM1 (FOA43_004499).
- Uroporphyrinogen I => Coproporphyrinogen I. Uroporphyrinogen I <=> Coproporphyrinogen I + 4 CO2 (R04972, EC 4.1.1.37). Catalysed by uroporphyrinogen decarboxylase: HEM12.
- Fe2+ => Fe3+. Oxygen + 4 Fe2+ + 4 H+ <=> 4 Fe3+ + 2 H2O (R00078, EC 1.16.3.1). Catalysed by frataxin: FOA43_004004.
- Heme => Cytochrome c. Cytochrome c <=> Apocytochrome c + Heme (R02480, EC 4.4.1.17). Catalysed by cytochrome c heme-lyase: FOA43_000910, CYC3 (FOA43_001105).
- Heme => Heme O. Heme + H2O + trans,trans-Farnesyl diphosphate <=> Heme O + Diphosphate (R07411, EC 2.5.1.141). Catalysed by heme o synthase: FOA43_000641.
- Heme O => Heme A. Heme O + H2O + 2 Acceptor <=> Heme A + 2 Reduced acceptor (R07412, EC 1.17.99.9). Catalysed by heme a synthase: FOA43_002209.

The pathway described above: Porphyrin metabolism - Brettanomyces nanus
KEGG pathway bnn00860
Class: Metabolism > Metabolism of cofactors and vitamins

Porphyrins are a group of chemical compounds with the backbone ring structure consisting of four linked pyrrole units. Metal complexes of porphyrins, as well as those of corrinoids with the one-carbon shorter ring structure, play important biological roles. They include iron-containing heme, magnesium-containing chlorophyll, nickel-containing coenzyme F430 and cobalt-containing cobamide (such as vitamin B12 coenzyme) as shown in this map.
